Chromatin organisation > post-translational histone modification > histone methylation > lysine methylation > class-I histone methyltransferase activities > PRC2 histone methylation complex > associated protein factors
Manihot esculenta, MapMan bin assignment (MapMan store resource 540)

Identifier: 12.3.1.1.2.1.2
Parent bin: Chromatin organisation > post-translational histone modification > histone methylation > lysine methylation > class-I histone methyltransferase activities > PRC2 histone methylation complex
Child terms with annotated genes: Chromatin organisation > post-translational histone modification > histone methylation > lysine methylation > class-I histone methyltransferase activities > PRC2 histone methylation complex > associated protein factors > PRC2-recruiting factor (TRB) (4); Chromatin organisation > post-translational histone modification > histone methylation > lysine methylation > class-I histone methyltransferase activities > PRC2 histone methylation complex > associated protein factors > PRC2-VRN-interacting factor (VIN3/VEL) (5); Chromatin organisation > post-translational histone modification > histone methylation > lysine methylation > class-I histone methyltransferase activities > PRC2 histone methylation complex > associated protein factors > chromatin-silencing modulator (BLI) (2); Chromatin organisation > post-translational histone modification > histone methylation > lysine methylation > class-I histone methyltransferase activities > PRC2 histone methylation complex > associated protein factors > chromatin-silencing modulator (ALP2) (1); Chromatin organisation > post-translational histone modification > histone methylation > lysine methylation > class-I histone methyltransferase activities > PRC2 histone methylation complex > associated protein factors > histone H3 methylation reader (PWO) (3); Chromatin organisation > post-translational histone modification > histone methylation > lysine methylation > class-I histone methyltransferase activities > PRC2 histone methylation complex > associated protein factors > histone H3 demethylase (ICU11/CP) (2)

Chromatin organisation > post-translational histone modification > histone methylation > lysine methylation > class-I histone methyltransferase activities > PRC2 histone methylation complex > associated protein factors > PRC2-recruiting factor (TRB) (4):
LOC110630517 LOC110628517 LOC110625225 manes.s014100

Chromatin organisation > post-translational histone modification > histone methylation > lysine methylation > class-I histone methyltransferase activities > PRC2 histone methylation complex > associated protein factors > PRC2-VRN-interacting factor (VIN3/VEL) (5):
LOC110603716, LOC110612146, LOC110614946, LOC110617289, manes.s055500

Chromatin organisation > post-translational histone modification > histone methylation > lysine methylation > class-I histone methyltransferase activities > PRC2 histone methylation complex > associated protein factors > chromatin-silencing modulator (BLI) (2):
LOC110600913, LOC110610813

Chromatin organisation > post-translational histone modification > histone methylation > lysine methylation > class-I histone methyltransferase activities > PRC2 histone methylation complex > associated protein factors > chromatin-silencing modulator (ALP2) (1):
- LOC110628759 (uncharacterized LOC110628759)

Chromatin organisation > post-translational histone modification > histone methylation > lysine methylation > class-I histone methyltransferase activities > PRC2 histone methylation complex > associated protein factors > histone H3 methylation reader (PWO) (3):
LOC110621061, LOC110622909, LOC110627178

Chromatin organisation > post-translational histone modification > histone methylation > lysine methylation > class-I histone methyltransferase activities > PRC2 histone methylation complex > associated protein factors > histone H3 demethylase (ICU11/CP) (2):
- LOC110600088 (2-oxoglutarate and iron-dependent oxygenase domain-containing protein CP2)
- LOC110624541 (2-oxoglutarate and iron-dependent oxygenase domain-containing protein CP2)
